O-Antigen nucleotide sugar biosynthesis - Mycobacterium liflandii
KEGG pathway mli00541
Organism: Mycobacterium liflandii (Prokaryotes > Bacteria > Actinomycetota > Mycobacterium)
Derived from the reference map by orthology, which does not show that the pathway is active here.
Class: Metabolism > Glycan biosynthesis and metabolism

## dTDP-L-Rha biosynthesis, Glc-1P => dTDP-L-Rha (module M00793, complete in this genome)
(1) D-Glucose 1-phosphate => dTDP-glucose. dTTP + D-Glucose 1-phosphate <=> Diphosphate + dTDP-glucose (R02328, EC 2.7.7.24). Catalysed by glucose-1-phosphate thymidylyltransferase: rmlA (MULP_00599).
(2) dTDP-glucose => dTDP-4-oxo-6-deoxy-D-glucose. dTDP-glucose <=> dTDP-4-oxo-6-deoxy-D-glucose + H2O (R06513, EC 4.2.1.46). Catalysed by dTDP-glucose 4,6-dehydratase: rmlB (MULP_01214).
(3) dTDP-4-oxo-6-deoxy-D-glucose <=> dTDP-4-dehydro-beta-L-rhamnose (R06514, EC 5.1.3.13). Catalysed by dTDP-4-dehydrorhamnose 3,5-epimerase: rmlC (MULP_01213).
(4) dTDP-4-dehydro-beta-L-rhamnose => dTDP-L-rhamnose. dTDP-L-rhamnose + NADP+ <=> dTDP-4-dehydro-beta-L-rhamnose + NADPH + H+ (R02777, EC 1.1.1.133). Catalysed by dTDP-4-dehydrorhamnose reductase: rmlD (MULP_01436).

## CDP-Abe biosynthesis, Glc-1P => CDP-Abe (module M01030, partly present)
(1) D-Glucose 1-phosphate <=> CDP-glucose. CTP + D-Glucose 1-phosphate <=> Diphosphate + CDP-glucose (R00956, EC 2.7.7.33). Catalysed by glucose-1-phosphate cytidylyltransferase: MULP_03286.
(2) CDP-glucose => CDP-4-dehydro-6-deoxy-D-glucose. CDP-glucose <=> CDP-4-dehydro-6-deoxy-D-glucose + H2O (R02426, EC 4.2.1.45). Catalysed by CDP-glucose 4,6-dehydratase: galE6 (MULP_03284).
(3) CDP-4-dehydro-6-deoxy-D-glucose => CDP-4-dehydro-3,6-dideoxy-D-glucose. CDP-4-dehydro-3,6-dideoxy-D-glucose + NAD+ + H2O <=> CDP-4-dehydro-6-deoxy-D-glucose + NADH + H+ (R03391, EC 1.17.1.1). Catalysed by CDP-4-dehydro-6-deoxyglucose reductase, E1: rfbH (MULP_03285). Alternatively: CDP-4-dehydro-3,6-dideoxy-D-glucose + NADP+ + H2O <=> CDP-4-dehydro-6-deoxy-D-glucose + NADPH + H+ (R03392, EC 1.17.1.1). Catalysed by CDP-4-dehydro-6-deoxyglucose reductase, E1: rfbH.
(4) CDP-4-dehydro-3,6-dideoxy-D-glucose => CDP-abequose. Reaction R08711. No gene is listed for this step.

## Further reactions
  UDP-glucose => UDP-glucuronate. UDP-glucose + H2O + 2 NAD+ <=> UDP-glucuronate + 2 NADH + 2 H+ (R00286, EC 1.1.1.22). Catalysed by UDPglucose 6-dehydrogenase: udgA (MULP_00596).
  UDP-N-acetyl-D-mannosamine => UDP-N-acetyl-D-mannosaminouronate. UDP-N-acetyl-D-mannosamine + 2 NAD+ + H2O <=> UDP-N-acetyl-D-mannosaminouronate + 2 NADH + 2 H+ (R03317, EC 1.1.1.336). Catalysed by UDP-N-acetyl-D-mannosaminuronic acid dehydrogenase: udgL (MULP_03303).
  D-Mannose 1-phosphate <=> GDP-mannose. GTP + D-Mannose 1-phosphate <=> Diphosphate + GDP-mannose (R00885, EC 2.7.7.13). Catalysed by mannose-1-phosphate guanylyltransferase: manB (MULP_01438).
  D-Glucose 1-phosphate <=> UDP-glucose. UTP + D-Glucose 1-phosphate <=> Diphosphate + UDP-glucose (R00289, EC 2.7.7.9). Catalysed by UTP--glucose-1-phosphate uridylyltransferase: galU (MULP_04737).
  N-Acetyl-alpha-D-glucosamine 1-phosphate => UDP-N-acetyl-alpha-D-glucosamine. UTP + N-Acetyl-alpha-D-glucosamine 1-phosphate <=> Diphosphate + UDP-N-acetyl-alpha-D-glucosamine (R00416, EC 2.7.7.23). Catalysed by bifunctional UDP-N-acetylglucosamine pyrophosphorylase / glucosamine-1-phosphate N-acetyltransferase: glmU (MULP_04683).

## Modules complete in this genome
  dTDP-L-Rha biosynthesis, Glc-1P => dTDP-L-Rha (M00793)
